Organism: Pseudomonas leptonychotis. Proteins placed by automatic annotation (unreviewed entries).

Sub-pathway: IMP from 5-formamido-1-(5-phospho-D-ribosyl)imidazole-4-carboxamide
Step 1 of 1: IMP cyclohydrolase (EC 3.5.4.10); phosphoribosylaminoimidazolecarboxamide formyltransferase (EC 2.1.2.3). Genes: purH (D8779_04305, A0A4T1ZZ72)
  IMP + H2O = 5-formamido-1-(5-phospho-D-ribosyl)imidazole-4-carboxamide [RHEA:18445]
  (6R)-10-formyltetrahydrofolate + 5-amino-1-(5-phospho-beta-D-ribosyl)imidazole-4-carboxamide = 5-formamido-1-(5-phospho-D-ribosyl)imidazole-4-carboxamide + (6S)-5,6,7,8-tetrahydrofolate [RHEA:22192]

Sub-pathway: N(1)-(5-phospho-D-ribosyl)glycinamide from 5-phospho-alpha-D-ribose 1-diphosphate
Step 1 of 2: amidophosphoribosyltransferase (EC 2.4.2.14). Genes: purF (D8779_00590, A0A4V6U4L8)
  5-phospho-beta-D-ribosylamine + L-glutamate + diphosphate = 5-phospho-alpha-D-ribose 1-diphosphate + L-glutamine + H2O [RHEA:14905]
Step 2 of 2: phosphoribosylamine--glycine ligase (EC 6.3.4.13). Genes: purD (D8779_04310, A0A4V4R8F6)
  5-phospho-beta-D-ribosylamine + glycine + ATP = N(1)-(5-phospho-beta-D-ribosyl)glycinamide + ADP + phosphate + H(+) [RHEA:17453]

Sub-pathway: N(2)-formyl-N(1)-(5-phospho-D-ribosyl)glycinamide from N(1)-(5-phospho-D-ribosyl)glycinamide (10-formyl THF route)
Step 1 of 1: phosphoribosylglycinamide formyltransferase 1 (EC 2.1.2.2). Genes: purN (D8779_13690, A0A4T2A0A0)
  N(1)-(5-phospho-beta-D-ribosyl)glycinamide + (6R)-10-formyltetrahydrofolate = N(2)-formyl-N(1)-(5-phospho-beta-D-ribosyl)glycinamide + (6S)-5,6,7,8-tetrahydrofolate + H(+) [RHEA:15053]

Sub-pathway: N(2)-formyl-N(1)-(5-phospho-D-ribosyl)glycinamide from N(1)-(5-phospho-D-ribosyl)glycinamide (formate route)
Step 1 of 1: phosphoribosylglycinamide formyltransferase 2 (EC 6.3.1.21). Genes: purT (D8779_02150, A0A4T2A1C8)
  N(1)-(5-phospho-beta-D-ribosyl)glycinamide + formate + ATP = N(2)-formyl-N(1)-(5-phospho-beta-D-ribosyl)glycinamide + ADP + phosphate + H(+) [RHEA:24829]

Sub-pathway: 5-amino-1-(5-phospho-D-ribosyl)imidazole from N(2)-formyl-N(1)-(5-phospho-D-ribosyl)glycinamide
Step 1 of 2: phosphoribosylformylglycinamidine synthase (EC 6.3.5.3). Genes: purL (D8779_02190, A0A4T2A370)
  N(2)-formyl-N(1)-(5-phospho-beta-D-ribosyl)glycinamide + L-glutamine + ATP + H2O = 2-formamido-N(1)-(5-O-phospho-beta-D-ribosyl)acetamidine + L-glutamate + ADP + phosphate + H(+) [RHEA:17129]
Step 2 of 2: phosphoribosylformylglycinamidine cyclo-ligase (EC 6.3.3.1). Genes: purM (D8779_13685, A0A4T1ZVY6)
  2-formamido-N(1)-(5-O-phospho-beta-D-ribosyl)acetamidine + ATP = 5-amino-1-(5-phospho-beta-D-ribosyl)imidazole + ADP + phosphate + H(+) [RHEA:23032]

Sub-pathway: 5-amino-1-(5-phospho-D-ribosyl)imidazole-4-carboxylate from 5-amino-1-(5-phospho-D-ribosyl)imidazole (N5-CAIR route)
Step 1 of 2: 5-(carboxyamino)imidazole ribonucleotide synthase (EC 6.3.4.18). Genes: purK (D8779_06870, A0A4T2A2C1)
  5-amino-1-(5-phospho-beta-D-ribosyl)imidazole + hydrogencarbonate + ATP = 5-carboxyamino-1-(5-phospho-D-ribosyl)imidazole + ADP + phosphate + 2 H(+) [RHEA:19317]
Step 2 of 2: 5-(carboxyamino)imidazole ribonucleotide mutase (EC 5.4.99.18). Genes: purE (D8779_06875, A0A4T2A0B5)
  5-carboxyamino-1-(5-phospho-D-ribosyl)imidazole + H(+) = 5-amino-1-(5-phospho-D-ribosyl)imidazole-4-carboxylate [RHEA:13193]

Sub-pathway: 5-amino-1-(5-phospho-D-ribosyl)imidazole-4-carboxamide from 5-amino-1-(5-phospho-D-ribosyl)imidazole-4-carboxylate
Step 1 of 2: phosphoribosylaminoimidazolesuccinocarboxamide synthase (EC 6.3.2.6). Genes: purC (D8779_13450, A0A4T1ZXK9)
  5-amino-1-(5-phospho-D-ribosyl)imidazole-4-carboxylate + L-aspartate + ATP = (2S)-2-[5-amino-1-(5-phospho-beta-D-ribosyl)imidazole-4-carboxamido]succinate + ADP + phosphate + 2 H(+) [RHEA:22628]
Step 2 of 2: adenylosuccinate lyase (EC 4.3.2.2). Genes: D8779_11535 (A0A4T1ZX35)
  (2S)-2-[5-amino-1-(5-phospho-beta-D-ribosyl)imidazole-4-carboxamido]succinate = 5-amino-1-(5-phospho-beta-D-ribosyl)imidazole-4-carboxamide + fumarate [RHEA:23920]
  N(6)-(1,2-dicarboxyethyl)-AMP = fumarate + AMP [RHEA:16853]

Sub-pathway: formate from 10-formyl-5,6,7,8-tetrahydrofolate
Step 1 of 1: formyltetrahydrofolate deformylase (EC 3.5.1.10). Genes: purU (D8779_10040, A0A4T2A1S7), purU (D8779_02905, A0A4V4R8E8)
  (6R)-10-formyltetrahydrofolate + H2O = (6S)-5,6,7,8-tetrahydrofolate + formate + H(+) [RHEA:19833]

Pathway: IMP biosynthesis via de novo pathway (purine metabolism) in Pseudomonas leptonychotis.
